AGORA2 Granulicatella adiacens ATCC 49175: Glutathione metabolism
Organism: Granulicatella adiacens ATCC 49175
3 reactions and 3 genes.
Reactions are grouped by the subsystem they have in other AGORA2 strains.

reaction | equation | compartment | EC | gene rule | PMID
Alanyl Aminopeptidase (Cys-Gly) | L-cysteinylglycine + Water -> L-cysteine + Glycine | cytoplasm | 3.4.11.1, 3.4.11.2, 3.4.11.23, 3.4.13.-, 3.4.13.18 | g.2710.peg.480 or g.2710.peg.1467 | -
Gamma-glutamyltransferase | L-cysteinylglycine + L-glutamate -> Reduced glutathione + Water | cytoplasm | 2.3.2.2 | - | -
glutathione disulfide reductase | 2 Reduced glutathione + Nicotinamide adenine dinucleotide phosphate <-> Oxidized glutathione + proton + Nicotinamide adenine dinucleotide phosphate - reduced | cytoplasm | 1.8.1.7 | g.2710.peg.1340 | -

Genes: g.2710.peg.480, g.2710.peg.1467, g.2710.peg.1340